Organism: Coffea canephora
Source: MapMan bin assignment (PLAZA 5.0)

Genes assigned to this bin (1):
- Cc01_g13340

MapMan bin: RNA biosynthesis > RNA polymerase II-dependent transcription > transcription initiation > TFIIa basal transcription factor heterodimer > large subunit
Identifier: 15.3.3.1.1
Parent bin: RNA biosynthesis > RNA polymerase II-dependent transcription > transcription initiation > TFIIa basal transcription factor heterodimer
